Organism: Avicennia marina
Source: MapMan bin assignment (PLAZA 5.0)

Genes assigned to this bin (2):
- MSTRG.11072
- MSTRG.22678

MapMan bin: Protein biosynthesis > organelle machinery > plastidial ribosome > plastidial ribosome-associated proteins > ribosome biogenesis factor (CGL20)
Identifier: 17.7.2.3.5
Parent bin: Protein biosynthesis > organelle machinery > plastidial ribosome > plastidial ribosome-associated proteins
